EMBL GEMs Wolinella succinogenes DSM 1740 DSMZ 1740: Murein Recycling
Organism: Wolinella succinogenes DSM 1740 DSMZ 1740
3 reactions and 10 genes.
The model file names no subsystems; reactions are grouped by the subsystem or pathway that their identifiers have in BiGG, VMH, KEGG or MetaCyc, so a group may be only a fragment of its pathway.

- H2O + Two disacharide linked murein units, tripeptide crosslinked tripeptide (A2pm->A2pm) (middle of chain) -> Two linked disacharide tripeptide murein units (uncrosslinked, middle of chain) in the periplasm. Murein L,D-endopeptidase (murein3px3p) (periplasm), encoded by WP_011138219.1 or WP_011138301.1 or WP_011139108.1 or WP_011139315.1 or WP_011139795.1 or WP_011139990.1 or WP_081454411.1.
- Two linked disacharide tripeptide murein units (uncrosslinked, middle of chain) -> 2 N-Acetyl-D-glucosamine(anhydrous)N-Acetylmuramyl-tripeptide in the periplasm. Murein lytic transglycosylase (murein3p3p) (periplasm), encoded by WP_011138226.1 or WP_011139142.1 or WP_011139853.1.
- N-Acetyl-D-glucosamine(anhydrous)N-Acetylmuramyl-tripeptide + H2O -> L-alanine-D-glutamate-meso-2,6-diaminoheptanedioate + N-Acetyl-D-glucosamine(anhydrous)N-Acetylmuramic acid in the periplasm. N-Acetyl-D-glucosamine(anhydrous)N-Acetylmuramyl-tripeptide amidase (periplasm), no gene assigned.

Genes: WP_011138219.1, WP_011138301.1, WP_011139108.1, WP_011139315.1, WP_011139795.1, WP_011139990.1, WP_081454411.1, WP_011138226.1, WP_011139142.1, WP_011139853.1